A KEGG organism pathway
Organism: Halopseudomonas maritima (Prokaryotes > Bacteria > other Gammaproteobacteria > Halopseudomonas)
Genes are placed on KEGG's reference pathway by orthology. The organism may not use every step.

## Reaction sequence 1
Step 1: UDP => dUDP. dUDP + Thioredoxin disulfide + H2O <=> Thioredoxin + UDP (R02018, EC 1.17.4.1). Catalysed by ribonucleoside-diphosphate reductase alpha chain: HV822_02025; ribonucleoside-diphosphate reductase beta chain: HV822_02030.
Step 2: dUDP <=> dUTP. ATP + dUDP <=> ADP + dUTP (R02331, EC 2.7.4.6). Catalysed by nucleoside-diphosphate kinase: ndk (HV822_05090).
Step 3: dUTP => dUMP. dUTP + H2O <=> dUMP + Diphosphate (R02100, EC 3.6.1.23). Catalysed by dUTP diphosphatase: dut (HV822_09315).
Step 4: dUMP => dTMP. dUMP + 5,10-Methylenetetrahydrofolate <=> Dihydrofolate + dTMP (R02101, EC 2.1.1.45). Catalysed by thymidylate synthase: HV822_05675.
Step 5: dTMP => dTDP. ATP + dTMP <=> ADP + dTDP (R02094, EC 2.7.4.9). Catalysed by dTMP kinase: tmk (HV822_16220).
Step 6: dTDP <=> dTTP. ATP + dTDP <=> ADP + dTTP (R02093, EC 2.7.4.6). Catalysed by nucleoside-diphosphate kinase: ndk.

## Reaction sequence 2
Step 1: UMP <=> UDP. ATP + UMP <=> ADP + UDP (R00158, EC 2.7.4.22). Catalysed by uridylate kinase: pyrH (HV822_13520).
Step 2: UDP <=> UTP. ATP + UDP <=> ADP + UTP (R00156, EC 2.7.4.6). Catalysed by nucleoside-diphosphate kinase: ndk.
Step 3: UTP => CTP. ATP + UTP + Ammonia <=> ADP + Orthophosphate + CTP (R00571, EC 6.3.4.2). Catalysed by CTP synthase: HV822_13600. Alternatively: ATP + UTP + L-Glutamine + H2O <=> ADP + Orthophosphate + CTP + L-Glutamate (R00573, EC 6.3.4.2). Catalysed by CTP synthase: HV822_13600.
Step 4: CTP <=> CDP. ATP + CDP <=> ADP + CTP (R00570, EC 2.7.4.6). Catalysed by nucleoside-diphosphate kinase: ndk.

## Reaction sequence 3
Step 1: ADP => dADP. dADP + Thioredoxin disulfide + H2O <=> Thioredoxin + ADP (R02017, EC 1.17.4.1). Catalysed by ribonucleoside-diphosphate reductase alpha chain: HV822_02025; ribonucleoside-diphosphate reductase beta chain: HV822_02030.
Step 2: dADP => dATP. ATP + dADP <=> ADP + dATP (R01137, EC 2.7.4.6). Catalysed by nucleoside-diphosphate kinase: ndk.
Step 3: New starting compound: GDP => dGDP. dGDP + Thioredoxin disulfide + H2O <=> GDP + Thioredoxin (R02019, EC 1.17.4.1). Catalysed by ribonucleoside-diphosphate reductase alpha chain: HV822_02025; ribonucleoside-diphosphate reductase beta chain: HV822_02030.
Step 4: dGDP => dGTP. ATP + dGDP <=> ADP + dGTP (R01857, EC 2.7.4.6). Catalysed by nucleoside-diphosphate kinase: ndk.
Step 5: New starting compound: CDP => dCDP. dCDP + Thioredoxin disulfide + H2O <=> Thioredoxin + CDP (R02024, EC 1.17.4.1). Catalysed by ribonucleoside-diphosphate reductase alpha chain: HV822_02025; ribonucleoside-diphosphate reductase beta chain: HV822_02030.
Step 6: dCDP <=> dCTP. ATP + dCDP <=> ADP + dCTP (R02326, EC 2.7.4.6). Catalysed by nucleoside-diphosphate kinase: ndk.
Step 7: New starting compound: UDP => dUDP. Reaction R02018 (HV822_02025, HV822_02030), as in step 1 of reaction sequence 1.
Step 8: dUDP <=> dUTP. Reaction R02331 (ndk), as in step 2 of reaction sequence 1.

## Reaction sequence 4
Step 1: Uracil => (Z)-3-Ureidoacrylate peracid. Uracil + Reduced FMN + Oxygen <=> (Z)-3-Ureidoacrylate peracid + FMN (R09936, EC 1.14.99.46). Catalysed by pyrimidine oxygenase: rutA (HV822_10655); flavin reductase: rutF (HV822_10630).
Step 2: (Z)-3-Ureidoacrylate peracid => (Z)-3-Peroxyaminoacrylate. (Z)-3-Ureidoacrylate peracid + H2O <=> (Z)-3-Peroxyaminoacrylate + Carbamate (R09947, EC 3.5.1.110). Catalysed by ureidoacrylate peracid hydrolase: rutB (HV822_10650).
Step 3: (Z)-3-Peroxyaminoacrylate <=> Aminoacrylate (R09982). Catalysed by aminoacrylate peracid reductase: rutC (HV822_10645).
Step 4: Aminoacrylate => 3-Oxopropanoate. Aminoacrylate + H2O <=> 3-Oxopropanoate + Ammonia (R09983, EC 3.5.1.-). Catalysed by aminoacrylate hydrolase: rutD (HV822_10640).
Step 5: 3-Oxopropanoate => 3-Hydroxypropanoate. 3-Hydroxypropanoate + NADP+ <=> 3-Oxopropanoate + NADPH + H+ (R09289, EC 1.1.1.-). Catalysed by 3-hydroxypropanoate dehydrogenase: HV822_10635.

## Reaction sequence 5
Step 1: L-Glutamine => Carbamoyl phosphate. 2 ATP + L-Glutamine + HCO3- + H2O <=> 2 ADP + Orthophosphate + L-Glutamate + Carbamoyl phosphate (R00575, EC 6.3.5.5). Catalysed by carbamoyl-phosphate synthase large subunit: carB (HV822_11535); carbamoyl-phosphate synthase small subunit: carA (HV822_11530).
Step 2: Carbamoyl phosphate => N-Carbamoyl-L-aspartate. Carbamoyl phosphate + L-Aspartate <=> Orthophosphate + N-Carbamoyl-L-aspartate (R01397, EC 2.1.3.2). Catalysed by aspartate carbamoyltransferase catalytic subunit: HV822_09690.
Step 3: N-Carbamoyl-L-aspartate <=> (S)-Dihydroorotate. (S)-Dihydroorotate + H2O <=> N-Carbamoyl-L-aspartate (R01993, EC 3.5.2.3). Catalysed by dihydroorotase: pyrC (HV822_00580), HV822_09685.
Step 4: (S)-Dihydroorotate <=> Orotate. (S)-Dihydroorotate + Quinone <=> Orotate + Hydroquinone (R01868, EC 1.3.5.2). Catalysed by dihydroorotate dehydrogenase: HV822_00995.
Step 5: Orotate + 5-Phospho-alpha-D-ribose 1-diphosphate <=> Orotidine 5'-phosphate. Orotidine 5'-phosphate + Diphosphate <=> Orotate + 5-Phospho-alpha-D-ribose 1-diphosphate (R01870, EC 2.4.2.10). Catalysed by orotate phosphoribosyltransferase: pyrE (HV822_09290).
Step 6: Orotidine 5'-phosphate => UMP. Orotidine 5'-phosphate <=> UMP + CO2 (R00965, EC 4.1.1.23). Catalysed by orotidine-5'-phosphate decarboxylase: pyrF (HV822_02615).

## Further reactions
- Uracil => UMP. UMP + Diphosphate <=> Uracil + 5-Phospho-alpha-D-ribose 1-diphosphate (R00966, EC 2.4.2.9). Catalysed by uracil phosphoribosyltransferase: upp (HV822_12325); pyrimidine operon attenuation protein / uracil phosphoribosyltransferase: pyrR (HV822_09695).
- UMP => Uridine. UMP + H2O <=> Uridine + Orthophosphate (R00963, EC 3.1.3.5). Catalysed by 5'-nucleotidase: HV822_00895; 5'/3'-nucleotidase: surE (HV822_14910), surE (HV822_15490).
- UMP => Uracil. UMP + H2O <=> Uracil + D-Ribose 5-phosphate (R12955, EC 3.2.2.10). Catalysed by pyrimidine/purine-5'-nucleotide nucleosidase: ppnN (HV822_10625).
- Uridine <=> Uracil. Uridine + Orthophosphate <=> Uracil + alpha-D-Ribose 1-phosphate (R01876, EC 2.4.2.2). Catalysed by purine/pyrimidine-nucleoside phosphorylase: HV822_00780.
- dUMP => dUDP. ATP + dUMP <=> ADP + dUDP (R02098, EC 2.7.4.9). Catalysed by dTMP kinase: tmk.
- dUMP => Deoxyuridine. dUMP + H2O <=> Deoxyuridine + Orthophosphate (R02102, EC 3.1.3.5). Catalysed by 5'-nucleotidase: HV822_00895; 5'/3'-nucleotidase: surE.
- dTMP => Thymidine. dTMP + H2O <=> Thymidine + Orthophosphate (R01569, EC 3.1.3.5). Catalysed by 5'-nucleotidase: HV822_00895; 5'/3'-nucleotidase: surE.
- dTMP => Thymine. dTMP + H2O <=> Thymine + 2-Deoxy-D-ribose 1-phosphate (R12956, EC 3.2.2.10). Catalysed by pyrimidine/purine-5'-nucleotide nucleosidase: ppnN.
- Thymidine <=> Thymine + 2-Deoxy-D-ribose 1-phosphate. Thymidine + Orthophosphate <=> Thymine + 2-Deoxy-D-ribose 1-phosphate (R01570, EC 2.4.2.2). Catalysed by purine/pyrimidine-nucleoside phosphorylase: HV822_00780.
- dTTP => dTMP. dTTP + H2O <=> dTMP + Diphosphate (R11323, EC 3.6.1.9, 3.6.1.-). Catalysed by nucleoside triphosphate diphosphatase: mazG (HV822_13380); nucleoside triphosphate pyrophosphatase: HV822_12395.
- Ureidoacrylate => Aminoacrylate + Carbamate. Ureidoacrylate + H2O <=> Aminoacrylate + Carbamate (R09980, EC 3.5.1.110). Catalysed by ureidoacrylate peracid hydrolase: rutB.
- UTP => UMP. UTP + H2O <=> UMP + Diphosphate (R00662, EC 3.6.1.9, 3.6.1.-). Catalysed by nucleoside triphosphate diphosphatase: mazG; nucleoside triphosphate pyrophosphatase: HV822_12395.
- UTP => dUTP. UTP + Formate <=> dUTP + CO2 + H2O (R11635, EC 1.1.98.6). Catalysed by ribonucleoside-triphosphate reductase (formate): HV822_06205.
- CTP => CMP. CTP + H2O <=> CMP + Diphosphate (R00515, EC 3.6.1.9, 3.6.1.-). Catalysed by nucleoside triphosphate diphosphatase: mazG; nucleoside triphosphate pyrophosphatase: HV822_12395.
- CMP => Cytosine. CMP + H2O <=> Cytosine + D-Ribose 5-phosphate (R00510, EC 3.2.2.10). Catalysed by pyrimidine/purine-5'-nucleotide nucleosidase: ppnN.
- Cytosine => Uracil. Cytosine + H2O <=> Uracil + Ammonia (R00974, EC 3.5.4.1). Catalysed by cytosine/creatinine deaminase: codA (HV822_08580).
- Cytosine <=> Cytidine. Cytidine + Orthophosphate <=> Cytosine + alpha-D-Ribose 1-phosphate (R02296, EC 2.4.2.2). Catalysed by purine/pyrimidine-nucleoside phosphorylase: HV822_00780.
- CMP => Cytidine. CMP + H2O <=> Cytidine + Orthophosphate (R00511, EC 3.1.3.5). Catalysed by 5'-nucleotidase: HV822_00895; 5'/3'-nucleotidase: surE.
- CMP <=> CDP. ATP + CMP <=> ADP + CDP (R00512, EC 2.7.4.25). Catalysed by CMP/dCMP kinase: cmk (HV822_02640).
- dCMP => Deoxycytidine. dCMP + H2O <=> Deoxycytidine + Orthophosphate (R01664, EC 3.1.3.5). Catalysed by 5'-nucleotidase: HV822_00895; 5'/3'-nucleotidase: surE.
- dCMP <=> dCDP. ATP + dCMP <=> ADP + dCDP (R01665, EC 2.7.4.25). Catalysed by CMP/dCMP kinase: cmk.
- 2'-Deoxy-5-hydroxymethylcytidine-5'-diphosphate => 2'-Deoxy-5-hydroxymethylcytidine-5'-triphosphate. 2'-Deoxy-5-hydroxymethylcytidine-5'-diphosphate + ATP <=> 2'-Deoxy-5-hydroxymethylcytidine-5'-triphosphate + ADP (R00139, EC 2.7.4.6). Catalysed by nucleoside-diphosphate kinase: ndk.
- dCTP => dUTP. dCTP + H2O <=> dUTP + Ammonia (R02325, EC 3.5.4.13). Catalysed by dCTP deaminase: dcd (HV822_02240).
- CTP => dCTP. CTP + Formate <=> dCTP + CO2 + H2O (R11636, EC 1.1.98.6). Catalysed by ribonucleoside-triphosphate reductase (formate): HV822_06205.
- 5-Methylcytosine => Thymine. 5-Methylcytosine + H2O <=> Thymine + Ammonia (R01411, EC 3.5.4.1). Catalysed by cytosine/creatinine deaminase: codA.
- 3'-UMP => Uridine. 3'-UMP + H2O <=> Uridine + Orthophosphate (R01877, EC 3.1.3.6). Catalysed by 5'/3'-nucleotidase: surE.
- 3'-CMP => Cytidine. 3'-CMP + H2O <=> Cytidine + Orthophosphate (R02370, EC 3.1.3.6). Catalysed by 5'/3'-nucleotidase: surE.

This pathway is Pyrimidine metabolism - Halopseudomonas maritima.
KEGG pathway harr00240
Class: Metabolism > Nucleotide metabolism

## Modules complete in this genome
- Pyrimidine ribonucleotide biosynthesis, UMP => UDP/UTP,CDP/CTP (M00052)
- Deoxyribonucleotide biosynthesis, ADP/GDP/CDP/UDP => dATP/dGTP/dCTP/dUTP (M00053)
- Pyrimidine deoxyribonucleotide biosynthesis, UDP => dTTP (M00938)
- Pyrimidine degradation, uracil => 3-hydroxypropanoate (M00939)
